Glycine cleavage in Owenweeksia hongkongensis DSM 17368

Genome GCF_000236705.1 (Bacteroidota); 5 of 5 orthologous groups present.

- GcvP1, Glycine cleavage system protein P (pyridoxal-binding), N-terminal domain (COG0403; EC 1.4.4.2): OWEHO_RS08925 (WP_014202147.1, 957 aa)
  N(6)-[(R)-lipoyl]-L-lysyl-[glycine-cleavage complex H protein] + glycine + H(+) = N(6)-[(R)-S(8)-aminomethyldihydrolipoyl]-L-lysyl-[glycine-cleavage complex H protein] + CO2
- GcvP2, Glycine cleavage system protein P (pyridoxal-binding), C-terminal domain (COG1003; EC 1.4.4.2): OWEHO_RS08925 (WP_014202147.1, 957 aa)
  N(6)-[(R)-lipoyl]-L-lysyl-[glycine-cleavage complex H protein] + glycine + H(+) = N(6)-[(R)-S(8)-aminomethyldihydrolipoyl]-L-lysyl-[glycine-cleavage complex H protein] + CO2
- GcvT, Glycine cleavage system protein T (aminomethyltransferase) (COG0404; EC 2.1.2.10): OWEHO_RS05020 (WP_014201385.1, 359 aa)
  N(6)-[(R)-S(8)-aminomethyldihydrolipoyl]-L-lysyl-[protein] + (6S)-5,6,7,8-tetrahydrofolate = N(6)-[(R)-dihydrolipoyl]-L-lysyl-[protein] + (6R)-5,10-methylene-5,6,7,8-tetrahydrofolate + NH4(+)
- GcvH, Glycine cleavage system protein H (lipoate-binding) (COG0509): OWEHO_RS09425 (WP_014202247.1, 126 aa)
- Lpd, Dihydrolipoyl dehydrogenase (COG1249; EC 1.8.1.4): OWEHO_RS01095 (WP_143764440.1, 463 aa), OWEHO_RS08855 (WP_014202133.1, 466 aa), OWEHO_RS10140 (WP_014202382.1, 453 aa), OWEHO_RS14435 (WP_014203229.1, 480 aa)
  N(6)-[(R)-dihydrolipoyl]-L-lysyl-[protein] + NAD(+) = N(6)-[(R)-lipoyl]-L-lysyl-[protein] + NADH + H(+)
